Protein homeostasis > ubiquitin-proteasome system > ubiquitin-fold protein conjugation > Cullin-based ubiquitylation complexes > CUL3-BTB E3 ubiquitin ligase complexes > BTB/POZ substrate adaptor activities
Carpinus fangiana, MapMan bin assignment (PLAZA 5.0)

Identifier: 19.2.2.8.2.2
Parent bin: Protein homeostasis > ubiquitin-proteasome system > ubiquitin-fold protein conjugation > Cullin-based ubiquitylation complexes > CUL3-BTB E3 ubiquitin ligase complexes
Child terms with annotated genes: Protein homeostasis > ubiquitin-proteasome system > ubiquitin-fold protein conjugation > Cullin-based ubiquitylation complexes > CUL3-BTB E3 ubiquitin ligase complexes > BTB/POZ substrate adaptor activities > substate adaptor (NPH3) (1); Protein homeostasis > ubiquitin-proteasome system > ubiquitin-fold protein conjugation > Cullin-based ubiquitylation complexes > CUL3-BTB E3 ubiquitin ligase complexes > BTB/POZ substrate adaptor activities > substrate adaptor (SETH6) (1); Protein homeostasis > ubiquitin-proteasome system > ubiquitin-fold protein conjugation > Cullin-based ubiquitylation complexes > CUL3-BTB E3 ubiquitin ligase complexes > BTB/POZ substrate adaptor activities > substate adaptor (LRB) (3); Protein homeostasis > ubiquitin-proteasome system > ubiquitin-fold protein conjugation > Cullin-based ubiquitylation complexes > CUL3-BTB E3 ubiquitin ligase complexes > BTB/POZ substrate adaptor activities > substate adaptor (FBL) (1); Protein homeostasis > ubiquitin-proteasome system > ubiquitin-fold protein conjugation > Cullin-based ubiquitylation complexes > CUL3-BTB E3 ubiquitin ligase complexes > BTB/POZ substrate adaptor activities > substate adaptor (BT) (3); Protein homeostasis > ubiquitin-proteasome system > ubiquitin-fold protein conjugation > Cullin-based ubiquitylation complexes > CUL3-BTB E3 ubiquitin ligase complexes > BTB/POZ substrate adaptor activities > substate adaptor (BPH1) (1); Protein homeostasis > ubiquitin-proteasome system > ubiquitin-fold protein conjugation > Cullin-based ubiquitylation complexes > CUL3-BTB E3 ubiquitin ligase complexes > BTB/POZ substrate adaptor activities > substrate adaptor (BPM) (4); Protein homeostasis > ubiquitin-proteasome system > ubiquitin-fold protein conjugation > Cullin-based ubiquitylation complexes > CUL3-BTB E3 ubiquitin ligase complexes > BTB/POZ substrate adaptor activities > substrate adaptor (AHT) (5); Protein homeostasis > ubiquitin-proteasome system > ubiquitin-fold protein conjugation > Cullin-based ubiquitylation complexes > CUL3-BTB E3 ubiquitin ligase complexes > BTB/POZ substrate adaptor activities > substrate adaptor (NPY) (3); Protein homeostasis > ubiquitin-proteasome system > ubiquitin-fold protein conjugation > Cullin-based ubiquitylation complexes > CUL3-BTB E3 ubiquitin ligase complexes > BTB/POZ substrate adaptor activities > substrate adaptor (NCL/NCH) (1)

Protein homeostasis > ubiquitin-proteasome system > ubiquitin-fold protein conjugation > Cullin-based ubiquitylation complexes > CUL3-BTB E3 ubiquitin ligase complexes > BTB/POZ substrate adaptor activities > substate adaptor (NPH3) (1):
- Cfa005694

Protein homeostasis > ubiquitin-proteasome system > ubiquitin-fold protein conjugation > Cullin-based ubiquitylation complexes > CUL3-BTB E3 ubiquitin ligase complexes > BTB/POZ substrate adaptor activities > substrate adaptor (SETH6) (1):
- Cfa005998

Protein homeostasis > ubiquitin-proteasome system > ubiquitin-fold protein conjugation > Cullin-based ubiquitylation complexes > CUL3-BTB E3 ubiquitin ligase complexes > BTB/POZ substrate adaptor activities > substate adaptor (LRB) (3):
- Cfa003846
- Cfa009720
- Cfa012283

Protein homeostasis > ubiquitin-proteasome system > ubiquitin-fold protein conjugation > Cullin-based ubiquitylation complexes > CUL3-BTB E3 ubiquitin ligase complexes > BTB/POZ substrate adaptor activities > substate adaptor (FBL) (1):
Cfa016567

Protein homeostasis > ubiquitin-proteasome system > ubiquitin-fold protein conjugation > Cullin-based ubiquitylation complexes > CUL3-BTB E3 ubiquitin ligase complexes > BTB/POZ substrate adaptor activities > substate adaptor (BT) (3):
Cfa019268, Cfa008489, Cfa004121

Protein homeostasis > ubiquitin-proteasome system > ubiquitin-fold protein conjugation > Cullin-based ubiquitylation complexes > CUL3-BTB E3 ubiquitin ligase complexes > BTB/POZ substrate adaptor activities > substate adaptor (BPH1) (1):
Cfa008720

Protein homeostasis > ubiquitin-proteasome system > ubiquitin-fold protein conjugation > Cullin-based ubiquitylation complexes > CUL3-BTB E3 ubiquitin ligase complexes > BTB/POZ substrate adaptor activities > substrate adaptor (BPM) (4):
Cfa017708 Cfa015559 Cfa001423 Cfa006100

Protein homeostasis > ubiquitin-proteasome system > ubiquitin-fold protein conjugation > Cullin-based ubiquitylation complexes > CUL3-BTB E3 ubiquitin ligase complexes > BTB/POZ substrate adaptor activities > substrate adaptor (AHT) (5):
- Cfa001249
- Cfa001251
- Cfa001236
- Cfa018416
- Cfa016932

Protein homeostasis > ubiquitin-proteasome system > ubiquitin-fold protein conjugation > Cullin-based ubiquitylation complexes > CUL3-BTB E3 ubiquitin ligase complexes > BTB/POZ substrate adaptor activities > substrate adaptor (NPY) (3):
Cfa004116, Cfa004639, Cfa013052

Protein homeostasis > ubiquitin-proteasome system > ubiquitin-fold protein conjugation > Cullin-based ubiquitylation complexes > CUL3-BTB E3 ubiquitin ligase complexes > BTB/POZ substrate adaptor activities > substrate adaptor (NCL/NCH) (1):
Cfa004104
